EMBL GEMs Bacillus oceanisediminis 2691: Aromatic Compound degradation
Organism: Bacillus oceanisediminis 2691
3 reactions and 1 gene.
The model file names no subsystems; reactions are grouped by the subsystem or pathway that their identifiers have in BiGG, VMH, KEGG or MetaCyc, so a group may be only a fragment of its pathway.

1. Benzyl alcohol dehydrogenase (BZALDH), EC 1.1.1.90
   NAD+ + Benzyl alcohol <-> H+ + NADH + Benzaldehyde  (cytosol)

2. Benzaldehyde dehydrogenase (BZDH), EC 1.2.1.29
   H2O + NAD+ + Benzaldehyde -> 2 H+ + NADH + Benzoate  (cytosol)
   Genes: WP_019383361.1

3. VNDH 2 (VNDH_2), EC 1.2.1.64
   H2O + NAD+ + 4-Hydroxybenzaldehyde -> 4-Hydroxybenzoate + 2 H+ + NADH  (cytosol)
   Genes: WP_019383361.1